Phospholipid metabolism in Bacillus safensis

Class: Lipid metabolism. Proteins placed by automatic annotation (unreviewed entries).

Member: acyl phosphate:glycerol-3-phosphate acyltransferase (EC 2.3.1.275). Genes: plsY (FX981_03601, A0A0M2EH43)
  an acyl phosphate + sn-glycerol 3-phosphate = a 1-acyl-sn-glycero-3-phosphate + phosphate [RHEA:34075]
Member: phosphate acyltransferase (EC 2.3.1.274). Genes: plsX (FX981_03824, A0A5C0WNB2)
  a fatty acyl-[ACP] + phosphate = an acyl phosphate + holo-[ACP] [RHEA:42292]
